Organism: Candidatus Termititenax dinenymphae. Proteins placed by automatic annotation (unreviewed entries).

Sub-pathway: (R)-pantoate from 3-methyl-2-oxobutanoate
Step 1 of 2: 3-methyl-2-oxobutanoate hydroxymethyltransferase (EC 2.1.2.11). Genes: panB (RDn1_291, A0A388TKR6)
  (6R)-5,10-methylene-5,6,7,8-tetrahydrofolate + 3-methyl-2-oxobutanoate + H2O = 2-dehydropantoate + (6S)-5,6,7,8-tetrahydrofolate [RHEA:11824]

Pathway: (R)-pantothenate biosynthesis (cofactor biosynthesis) in Candidatus Termititenax dinenymphae.
